# KEGG_COPROPORPHYRINOGEN_III_OXIDASE

Organism: Populus trichocarpa
Source: PlantGSEA

coproporphyrinogen III oxidase

Genes (1):
- Potri.011G023900
